Protein lipoylation via endogenous pathway in Saccharopolyspora elongata

Class: Protein modification. Proteins placed by automatic annotation (unreviewed entries).

Sub-pathway: protein N(6)-(lipoyl)lysine from octanoyl-[acyl-carrier-protein]
Step 1 of 2: lipoyl(octanoyl) transferase (EC 2.3.1.181). Genes: lipB (E1288_07670, A0A4R4Z6S9)
  octanoyl-[ACP] + L-lysyl-[protein] = N(6)-octanoyl-L-lysyl-[protein] + holo-[ACP] + H(+) [RHEA:17665]
Step 2 of 2: lipoyl synthase (EC 2.8.1.8). Genes: lipA (E1288_07625, A0A4R4Z9S0)
  [[Fe-S] cluster scaffold protein carrying a second [4Fe-4S](2+) cluster] + N(6)-octanoyl-L-lysyl-[protein] + 2 oxidized [2Fe-2S]-[ferredoxin] + 2 S-adenosyl-L-methionine + 4 H(+) = [[Fe-S] cluster scaffold protein] + N(6)-[(R)-dihydrolipoyl]-L-lysyl-[protein] + 4 Fe(3+) + 2 hydrogen sulfide + 2 5'-deoxyadenosine + 2 L-methionine + 2 reduced [2Fe-2S]-[ferredoxin] [RHEA:16585]
